Glutathione metabolism - Latilactobacillus curvatus
KEGG pathway lcv00480
Organism: Latilactobacillus curvatus (Prokaryotes > Bacteria > Bacilli > Latilactobacillus)
Derived from the reference map by orthology, which does not show that the pathway is active here.
Class: Metabolism > Metabolism of other amino acids

## Reactions
* L-Glutamate => gamma-L-Glutamyl-L-cysteine. ATP + L-Glutamate + L-Cysteine <=> ADP + Orthophosphate + gamma-L-Glutamyl-L-cysteine (R00894, EC 6.3.2.2). Catalysed by glutamate---cysteine ligase: FBA2_05460.
* NADPH + Glutathione disulfide => NADP+ + Glutathione. 2 Glutathione + NADP+ <=> Glutathione disulfide + NADPH + H+ (R00115, EC 1.8.1.7). Catalysed by glutathione reductase (NADPH): FBA2_00045.
* RX + Glutathione => R-S-Glutathione. RX + Glutathione <=> Halide + R-S-Glutathione (R03522, EC 2.5.1.18). Catalysed by glutathione S-transferase: FBA2_02975.
* NADP+ => NADPH. 6-Phospho-D-gluconate + NADP+ <=> D-Ribulose 5-phosphate + CO2 + NADPH + H+ (R01528, EC 1.1.1.44). Catalysed by 6-phosphogluconate dehydrogenase: FBA2_01695, FBA2_06985.
* NADP+ => NADPH. beta-D-Glucose 6-phosphate + NADP+ <=> D-Glucono-1,5-lactone 6-phosphate + NADPH + H+ (R02736, EC 1.1.1.363, 1.1.1.49). Catalysed by glucose-6-phosphate 1-dehydrogenase: FBA2_01955.
